# Carbohydrate metabolism > plastidial glycolysis > ATP-dependent phosphofructokinase

Organism: Digitaria exilis
Source: MapMan bin assignment (PLAZA 5.0)

Genes assigned to this bin (5):
- Dexi9B01G0023270
- Dexi9A01G0023870
- Dexi2B01G0016520
- Dexi6A01G0014640
- Dexi6B01G0012920

Identifier: 3.12.1
Parent bin: Carbohydrate metabolism > plastidial glycolysis
